MapMan bin: Vesicle trafficking > post-Golgi trafficking > vesicle tethering > GARP/EARP complexes > EARP-specific component Syndetin-like
Species: Zostera marina
Database: MapMan bin assignment (PLAZA 5.0)
Identifier: 22.3.4.8.5
Parent bin: Vesicle trafficking > post-Golgi trafficking > vesicle tethering > GARP/EARP complexes

Genes assigned to this bin (2):
- Zosma05g26340
- Zosma03g26660
